Base excision repair - Mesorhizobium sp. WSM1497
KEGG pathway mesw03410
Organism: Mesorhizobium sp. WSM1497 (Prokaryotes > Bacteria > Alphaproteobacteria > Mesorhizobium)
Derived from the reference map by orthology, which does not show that the pathway is active here.
Class: Genetic Information Processing > Replication and repair

## Genes
  A9K65_009220: endonuclease III [K10773; EC 3.2.2.-, 4.2.99.18]
  A9K65_027490: A/G-specific adenine glycosylase [K03575; EC 3.2.2.31]
  A9K65_004075: 3-methyladenine DNA glycosylase [K03652; EC 3.2.2.21]
  A9K65_032370: DNA-formamidopyrimidine glycosylase [K10563; EC 3.2.2.23, 4.2.99.18]
  A9K65_008095: DNA-3-methyladenine glycosidase [K01247; EC 3.2.2.21]
  A9K65_013225: DNA-3-methyladenine glycosylase I [K01246; EC 3.2.2.20]
  A9K65_001810: uracil-DNA glycosylase [K21929; EC 3.2.2.27]
  A9K65_026530: uracil-DNA glycosylase [K21929; EC 3.2.2.27]
  A9K65_026775: uracil-DNA glycosylase [K21929; EC 3.2.2.27]
  A9K65_005355: exodeoxyribonuclease III [K01142; EC 3.1.11.2]
  A9K65_015290: exodeoxyribonuclease III [K01142; EC 3.1.11.2]
  A9K65_018790: exodeoxyribonuclease III [K01142; EC 3.1.11.2]
  A9K65_032425: exodeoxyribonuclease III [K01142; EC 3.1.11.2]
  A9K65_032630: exodeoxyribonuclease III [K01142; EC 3.1.11.2]
  A9K65_008930: DNA polymerase I [K02335; EC 2.7.7.7]
  A9K65_023365: single-stranded-DNA-specific exonuclease RecJ [K07462; EC 3.1.-.-]
  A9K65_017125: DNA ligase (NAD(+)) LigA [K01972; EC 6.5.1.2]
